Organism: Staphylococcus aureus subsp. aureus USA300. Proteins placed by automatic annotation (unreviewed entries).

Sub-pathway: (R,R)-butane-2,3-diol from pyruvate
Step 2 of 3: acetolactate decarboxylase (EC 4.1.1.5). Genes: budA (SAUSA300_2536, A0A0H2XFQ6), budA (SAUSA300_2165, A0A0H2XGE8)
  (2S)-2-acetolactate + H(+) = (R)-acetoin + CO2 [RHEA:21580]

Pathway: (R,R)-butane-2,3-diol biosynthesis (polyol metabolism) in Staphylococcus aureus subsp. aureus USA300.
